Flowering under drought stress

Organism: Eucalyptus grandis
Source: Plant Reactome R-EGR-9928785

Inferred computationally, by protein orthology, from the curated rice pathway; names of forms and residue numbers follow that pathway's proteins.

Parent pathway: Responses to stimuli: abiotic stimuli and stresses
Child pathways:
- Severe drought
- Mild drought

Participating genes (sub-pathways included) (18): EUGRSUZ_I02048, EUGRSUZ_L01183, LOC104418732, LOC104419471, LOC104420010, LOC104421297, LOC104422092, LOC104427232, LOC104427772, LOC104429295, LOC104433990, LOC104438114, LOC104446844, LOC104449323, LOC104449418, LOC104452358, LOC104452736, LOC104453197